Organism: Leptospira fletcheri. Proteins placed by automatic annotation (unreviewed entries).

Member: preQ1 synthase (EC 1.7.1.13). Genes: queF (EHO60_00580, A0A4R9GLC2)
  7-aminomethyl-7-carbaguanine + 2 NADP(+) = 7-cyano-7-carbaguanine + 2 NADPH + 3 H(+) [RHEA:13409]
Member: tRNA-guanosine(34) preQ1 transglycosylase (EC 2.4.2.29). Genes: tgt (EHO60_10510, A0A4R9GEE9)
  7-aminomethyl-7-carbaguanine + guanosine(34) in tRNA = 7-aminomethyl-7-carbaguanosine(34) in tRNA + guanine [RHEA:24104]
Member: S-adenosylmethionine:tRNA ribosyltransferase-isomerase (EC 2.4.99.17). Genes: queA (EHO60_12885, A0A4R9GB83)
  7-aminomethyl-7-carbaguanosine(34) in tRNA + S-adenosyl-L-methionine = epoxyqueuosine(34) in tRNA + adenine + L-methionine + 2 H(+) [RHEA:32155]

Pathway: tRNA-queuosine biosynthesis (trna modification) in Leptospira fletcheri.
